Urea degradation in Cohnella cholangitidis

Class: Nitrogen metabolism. Proteins placed by automatic annotation (unreviewed entries).

Sub-pathway: CO(2) and NH(3) from urea (urease route)
Step 1 of 1: urease (EC 3.5.1.5). Genes: ureC (FPL14_04430, A0A7G5BUA0), ureB (FPL14_04435, A0A7G5BUA1), ureA (FPL14_04440, A0A7G5BUA2)
  urea + 2 H2O + H(+) = hydrogencarbonate + 2 NH4(+) [RHEA:20557]
